Prephenate biosynthesis in Ruficoccus amylovorans

Class: Metabolic intermediate biosynthesis. Proteins placed by automatic annotation (unreviewed entries).

Sub-pathway: prephenate from chorismate
Step 1 of 1: chorismate mutase (EC 5.4.99.5); prephenate dehydratase (EC 4.2.1.51). Genes: pheA (H5P28_07455, A0A842HEU6)
  chorismate = prephenate [RHEA:13897]
  prephenate + H(+) = 3-phenylpyruvate + CO2 + H2O [RHEA:21648]
